A KEGG organism pathway
Organism: Candidatus Reidiella endopervernicosa (Prokaryotes > Bacteria > other Gammaproteobacteria > Reidiella)
The steps and any description are KEGG's general ones. This genome's genes are matched to them by orthology.

## Reaction sequence 1
(1) L-Glutamate => L-Glutamyl-tRNA(Glu). tRNA(Glu) + L-Glutamate + ATP <=> L-Glutamyl-tRNA(Glu) + Diphosphate + AMP (R05578, EC 6.1.1.17). Catalysed by glutamyl-tRNA synthetase: gltX (HUE57_08920).
(2) L-Glutamyl-tRNA(Glu) => (S)-4-Amino-5-oxopentanoate. L-Glutamyl-tRNA(Glu) + NADPH + H+ <=> (S)-4-Amino-5-oxopentanoate + tRNA(Glu) + NADP+ (R04109, EC 1.2.1.70). Catalysed by glutamyl-tRNA reductase: HUE57_06635.
(3) (S)-4-Amino-5-oxopentanoate => 5-Aminolevulinate. 5-Aminolevulinate <=> (S)-4-Amino-5-oxopentanoate (R02272, EC 5.4.3.8). Catalysed by glutamate-1-semialdehyde 2,1-aminomutase: hemL (HUE57_06840).
(4) 5-Aminolevulinate => Porphobilinogen. 2 5-Aminolevulinate <=> Porphobilinogen + 2 H2O (R00036, EC 4.2.1.24). Catalysed by porphobilinogen synthase: hemB (HUE57_02465).
(5) Porphobilinogen => Hydroxymethylbilane. 4 Porphobilinogen + H2O <=> Hydroxymethylbilane + 4 Ammonia (R00084, EC 2.5.1.61). Catalysed by hydroxymethylbilane synthase: hemC (HUE57_03955).
(6) Hydroxymethylbilane => Uroporphyrinogen III. Hydroxymethylbilane <=> Uroporphyrinogen III + H2O (R03165, EC 4.2.1.75). Catalysed by uroporphyrinogen-III synthase: HUE57_03960.
(7) Uroporphyrinogen III => Coproporphyrinogen III. Uroporphyrinogen III <=> Coproporphyrinogen III + 4 CO2 (R03197, EC 4.1.1.37). Catalysed by uroporphyrinogen decarboxylase: hemE (HUE57_04760).
(8) Coproporphyrinogen III => Protoporphyrinogen IX. Coproporphyrinogen III + Oxygen <=> Protoporphyrinogen IX + 2 CO2 + 2 H2O (R03220, EC 1.3.3.3). Catalysed by coproporphyrinogen III oxidase: hemF (HUE57_02425). Alternatively: Coproporphyrinogen III + 2 S-Adenosyl-L-methionine <=> Protoporphyrinogen IX + 2 CO2 + 2 L-Methionine + 2 5'-Deoxyadenosine (R06895, EC 1.3.98.3). Catalysed by oxygen-independent coproporphyrinogen III oxidase: hemN (HUE57_08485).
(9) Protoporphyrinogen IX => Protoporphyrin. Protoporphyrinogen IX + 3 Acceptor <=> Protoporphyrin + 3 Reduced acceptor (R12605, EC 1.3.99.-). Catalysed by protoporphyrinogen IX oxidase: hemJ (HUE57_06885).
(10) Protoporphyrin => Heme. Protoporphyrin + Fe2+ <=> Heme + 2 H+ (R00310, EC 4.98.1.1). Catalysed by protoporphyrin/coproporphyrin ferrochelatase: HUE57_04735.

## Reaction sequence 2
(1) L-Glutamyl-tRNA(Glu) => (S)-4-Amino-5-oxopentanoate. Reaction R04109 (HUE57_06635), as in step 2 of reaction sequence 1.
(2) (S)-4-Amino-5-oxopentanoate => 5-Aminolevulinate. Reaction R02272 (hemL), as in step 3 of reaction sequence 1.
(3) 5-Aminolevulinate => Porphobilinogen. Reaction R00036 (hemB), as in step 4 of reaction sequence 1.
(4) Porphobilinogen => Hydroxymethylbilane. Reaction R00084 (hemC), as in step 5 of reaction sequence 1.
(5) Hydroxymethylbilane => Uroporphyrinogen III. Reaction R03165 (HUE57_03960), as in step 6 of reaction sequence 1.
(6) Uroporphyrinogen III => Precorrin 2. 2 S-Adenosyl-L-methionine + Uroporphyrinogen III <=> 2 S-Adenosyl-L-homocysteine + Precorrin 2 (R03194, EC 2.1.1.107). Catalysed by uroporphyrin-III C-methyltransferase / precorrin-2 dehydrogenase / sirohydrochlorin ferrochelatase: cobA (HUE57_10950).
(7) Precorrin 2 => Sirohydrochlorin. Precorrin 2 + NAD+ <=> Sirohydrochlorin + NADH + H+ (R03947, EC 1.3.1.76). Catalysed by uroporphyrin-III C-methyltransferase / precorrin-2 dehydrogenase / sirohydrochlorin ferrochelatase: cobA.
(8) Sirohydrochlorin => Siroheme. Siroheme + 2 H+ <=> Fe2+ + Sirohydrochlorin (R02864, EC 4.99.1.4). Catalysed by uroporphyrin-III C-methyltransferase / precorrin-2 dehydrogenase / sirohydrochlorin ferrochelatase: cobA.

## Reaction sequence 3 (genes listed for only part of it)
(1) Cob(II)yrinate a,c diamide => Adenosyl cobyrinate a,c diamide. 2 ATP + 2 Cob(II)yrinate a,c diamide + [Reduced NADPH---hemoprotein reductase] <=> 2 Triphosphate + 2 Adenosyl cobyrinate a,c diamide + [Oxidized NADPH---hemoprotein reductase] (R12184, EC 2.5.1.17). Catalysed by cob(I)alamin adenosyltransferase: HUE57_16365.
(2) Adenosyl cobyrinate a,c diamide => Adenosyl cobyrinate hexaamide. Adenosyl cobyrinate a,c diamide + 4 L-Glutamine + 4 ATP + 4 H2O <=> Adenosyl cobyrinate hexaamide + 4 L-Glutamate + 4 Orthophosphate + 4 ADP (R05225, EC 6.3.5.10). Catalysed by adenosylcobyric acid synthase: HUE57_16385.
(3) Adenosyl cobyrinate hexaamide => Adenosyl cobinamide. Reaction R07302. No gene is listed for this step.
(4) Adenosyl cobinamide => Adenosyl cobinamide phosphate. Adenosyl cobinamide + ATP <=> Adenosyl cobinamide phosphate + ADP (R05221, EC 2.7.1.156). Catalysed by adenosylcobinamide kinase / adenosylcobinamide-phosphate guanylyltransferase: cobU (HUE57_16415). Alternatively: Adenosyl cobinamide + GTP <=> Adenosyl cobinamide phosphate + GDP (R06558, EC 2.7.1.156). Catalysed by adenosylcobinamide kinase / adenosylcobinamide-phosphate guanylyltransferase: cobU.
(5) Adenosyl cobinamide phosphate => Adenosine-GDP-cobinamide. Adenosyl cobinamide phosphate + GTP <=> Adenosine-GDP-cobinamide + Diphosphate (R05222, EC 2.7.7.62). Catalysed by adenosylcobinamide kinase / adenosylcobinamide-phosphate guanylyltransferase: cobU.
(6) New starting compound: Dimethylbenzimidazole => N1-(5-Phospho-alpha-D-ribosyl)-5,6-dimethylbenzimidazole. Nicotinate D-ribonucleotide + Dimethylbenzimidazole <=> Nicotinate + N1-(5-Phospho-alpha-D-ribosyl)-5,6-dimethylbenzimidazole + H+ (R04148, EC 2.4.2.21). Catalysed by nicotinate-nucleotide--dimethylbenzimidazole phosphoribosyltransferase: cobT (HUE57_16410).
(7) N1-(5-Phospho-alpha-D-ribosyl)-5,6-dimethylbenzimidazole => alpha-Ribazole. N1-(5-Phospho-alpha-D-ribosyl)-5,6-dimethylbenzimidazole + H2O <=> alpha-Ribazole + Orthophosphate (R04594, EC 3.1.3.73). Catalysed by alpha-ribazole phosphatase: HUE57_16405.
(8) Adenosine-GDP-cobinamide + alpha-Ribazole => Cobamide coenzyme. Cobamide coenzyme + GMP <=> Adenosine-GDP-cobinamide + alpha-Ribazole (R05223, EC 2.7.8.26). Catalysed by adenosylcobinamide-GDP ribazoletransferase: HUE57_16400.

## Further reactions
Cobyrinate => Cob(II)yrinate a,c diamide. Cobyrinate + 2 L-Glutamine + 2 ATP + 2 H2O <=> Cob(II)yrinate a,c diamide + 2 L-Glutamate + 2 ADP + 2 Orthophosphate (R05815, EC 6.3.5.11). Catalysed by cobyrinic acid a,c-diamide synthase: HUE57_11000.
Hydrogenobyrinate => Hydrogenobyrinate a,c diamide. Hydrogenobyrinate + 2 L-Glutamine + 2 ATP + 2 H2O <=> Hydrogenobyrinate a,c diamide + 2 Orthophosphate + 2 L-Glutamate + 2 ADP (R05224, EC 6.3.5.9). Catalysed by cobyrinic acid a,c-diamide synthase: HUE57_11000.
Coproporphyrin III => Fe-coproporphyrin III. Fe-coproporphyrin III + 2 H+ <=> Coproporphyrin III + Fe2+ (R11329, EC 4.99.1.9). Catalysed by protoporphyrin/coproporphyrin ferrochelatase: HUE57_04735.
Cob(I)yrinate a,c diamide => Adenosyl cobyrinate a,c diamide. Cob(I)yrinate a,c diamide + ATP <=> Adenosyl cobyrinate a,c diamide + Triphosphate (R05220, EC 2.5.1.17). Catalysed by cob(I)alamin adenosyltransferase: HUE57_16365.
Uroporphyrinogen I => Coproporphyrinogen I. Uroporphyrinogen I <=> Coproporphyrinogen I + 4 CO2 (R04972, EC 4.1.1.37). Catalysed by uroporphyrinogen decarboxylase: hemE.
Heme => Biliverdin-IX-delta + Fe2+. Heme + 3 Reduced acceptor + 3 Oxygen <=> Biliverdin-IX-delta + CO + Fe2+ + 3 Acceptor + 3 H2O (R11816, EC 1.14.99.58). Catalysed by heme oxygenase (biliverdin-IX-beta and delta-forming): HUE57_00600.
Heme => Biliverdin-IX-beta + Fe2+. Heme + 3 Reduced acceptor + 3 Oxygen <=> Biliverdin-IX-beta + CO + Fe2+ + 3 Acceptor + 3 H2O (R11817, EC 1.14.99.58). Catalysed by heme oxygenase (biliverdin-IX-beta and delta-forming): HUE57_00600.
Cob(I)alamin => Cobamide coenzyme. ATP + Cob(I)alamin <=> Triphosphate + Cobamide coenzyme (R01492, EC 2.5.1.17). Catalysed by cob(I)alamin adenosyltransferase: HUE57_16365.
Cobinamide => Adenosyl cobinamide. ATP + Cobinamide <=> Triphosphate + Adenosyl cobinamide (R07268, EC 2.5.1.17). Catalysed by cob(I)alamin adenosyltransferase: HUE57_16365.

Name of this pathway: Porphyrin metabolism - Candidatus Reidiella endopervernicosa
KEGG pathway rev00860
Class: Metabolism > Metabolism of cofactors and vitamins

Porphyrins are a group of chemical compounds with the backbone ring structure consisting of four linked pyrrole units. Metal complexes of porphyrins, as well as those of corrinoids with the one-carbon shorter ring structure, play important biological roles. They include iron-containing heme, magnesium-containing chlorophyll, nickel-containing coenzyme F430 and cobalt-containing cobamide (such as vitamin B12 coenzyme) as shown in this map.

## Modules complete in this genome
Heme biosynthesis, plants and bacteria, glutamate => heme (M00121)
Siroheme biosynthesis, glutamyl-tRNA => siroheme (M00846)
